Organism: Geothrix oryzae Red222, genome GCF_030295385.1 (Acidobacteriota); 4 of 7 orthologous groups of one pathway present.

- Dcd, dCTP deaminase (COG0717; EC 3.5.4.13): QUD34_RS02270 (WP_286354970.1, 175 aa)
- Dut, dUTP pyrophosphatase (dUTPase) (COG0756; EC 3.6.1.23): QUD34_RS02900 (WP_286355094.1, 151 aa)
- ThyX, Thymidylate synthase, FAD-dependent (COG1351; EC 2.1.1.148): QUD34_RS00245 (WP_286354574.1, 226 aa)
- Tmk, Thymidylate kinase (COG0125; EC 2.7.4.9): QUD34_RS11530 (WP_286353853.1, 186 aa), QUD34_RS12265 (WP_286353997.1, 221 aa)
Not found in this genome: NrdD (COG1328), Dut2 (COG4508), ThyA (COG0207)

Pathway or system: Thymidylate biosynthesis.
